biotin-carboxyl carrier protein assembly in Chlorella ohadii
Subsystem of Chlorella Ohadii GEM (fayazsoleymani/c_ohadii_GEM), a genome-scale metabolic model of Chlorella ohadii. It holds 3 reactions and 16 genes.

1. methionine synthase reductase (2.1.1.135-RXN), EC 1.16.1.8
   2 Methionine-synthase-cob-II-alamins + NADPH + 2 S-adenosyl-L-methionine => 2 S-adenosyl-L-homocysteine + 2 METHIONINE-SYNTHASE-METHYLCOBALAMIN + NADP+ + H+  (cytoplasm)
   Genes: KAI7836192.1

2. 3-oxo-dodecanoyl-[acp] synthase;beta-ketododecanoyl-[acp] synthase;decanoyl-[acp]:malonyl-[acyl-carrier protein] C-acyltransferase (decarboxylating) (RXN-9531), EC 2.3.1.179, 2.3.1.41
   H+ + Malonyl-[acyl-carrier protein] + Decanoyl-ACPs => CO2 + 3-oxo-dodecanoyl-ACPs + Acyl-carrier protein  (chloroplast)
   Genes: KAI7840743.1 or KAI7840744.1

3. platelet-activating factor acetylhydrolase (3.1.1.47-RXN), EC 3.1.1.47
   H2O + Alkyl-acetyl-glycero-phosphocholines => acetate + H+ + 1-Alkyl-sn-glycero-3-phosphocholines  (cytoplasm)
   Genes: (KAI7838749.1 and KAI7840084.1) or KAI7838029.1 or KAI7841895.1 or KAI7836449.1 or KAI7843182.1 or KAI7839129.1 or KAI7846075.1 or KAI7845651.1 or KAI7845514.1 or KAI7844352.1 or KAI7845569.1 or KAI7837291.1